Glutathione biosynthesis in Stenotrophomonas terrae

Class: Sulfur metabolism. Proteins placed by automatic annotation (unreviewed entries).

Sub-pathway: glutathione from L-cysteine and L-glutamate
Step 2 of 2: glutathione synthase (EC 6.3.2.3). Genes: gshB (ABB27_11420, A0A0R0CMU7)
  gamma-L-glutamyl-L-cysteine + glycine + ATP = glutathione + ADP + phosphate + H(+) [RHEA:13557]
